Stum
Organism: Mus musculus (translated from human by orthology)
Identifier: J3QP43

Regulation collected from pathway and interaction resources:
1. Foxp3 (Forkhead box protein P3) regulates transcription of Stum [HTRIdb; PMID 20554955]